Sphingolipid metabolism - Fenollaria massiliensis
KEGG pathway fms00600
Organism: Fenollaria massiliensis (Prokaryotes > Bacteria > Clostridia > Fenollaria)
Derived from the reference map by orthology, which does not show that the pathway is active here.
Only part of this genome's gene assignments is listed here.
Class: Metabolism > Lipid metabolism

## Reactions
* 3-Dehydrosphinganine => Oxidized ceramide. 3-Dehydrosphinganine + Acyl-CoA <=> Oxidized ceramide + CoA (R13552, EC 2.3.1.-). Catalysed by bacterial ceramide synthase: M1R53_02535.
